Pathway: Biosynthesis of unsaturated fatty acids - Iodobacter ciconiae
KEGG pathway iod01040
Organism: Iodobacter ciconiae (Prokaryotes > Bacteria > Betaproteobacteria > Iodobacter)
The steps and any description are KEGG's general ones. This genome's genes are matched to them by orthology.
Class: Metabolism > Lipid metabolism

Reactions
  Palmitoyl-CoA => Hexadecanoic acid. Palmitoyl-CoA + H2O <=> CoA + Hexadecanoic acid (R01274, EC 3.1.2.2, 3.1.2.-). Catalysed by acyl-CoA thioesterase I: EJO50_00405.
  Stearoyl-CoA => Oleoyl-CoA. Stearoyl-CoA + 2 Ferrocytochrome b5 + Oxygen + 2 H+ <=> Oleoyl-CoA + 2 Ferricytochrome b5 + 2 H2O (R02222, EC 1.14.19.1). Catalysed by stearoyl-CoA desaturase (Delta-9 desaturase): EJO50_16350.
  Palmitoyl-CoA => Palmitoleoyl-CoA. Palmitoyl-CoA + 2 Ferrocytochrome b5 + Oxygen + 2 H+ <=> Palmitoleoyl-CoA + 2 Ferricytochrome b5 + 2 H2O (R12173, EC 1.14.19.1). Catalysed by stearoyl-CoA desaturase (Delta-9 desaturase): EJO50_16350.

Compounds on the reference map, across all species
Palmitoyl-CoA; Arachidonate; Hexadecanoic acid; Stearoyl-CoA; Oleoyl-CoA; (9Z)-Octadecenoic acid; Oleoyl-[acyl-carrier protein]; Octadecanoic acid; Linoleate; Eicosanoyl-CoA; Linoleoyl-CoA; Arachidonyl-CoA; gamma-Linolenoyl-CoA; Dihomo-gamma-linolenate; 8,11,14-Eicosatrienoyl-CoA; Octadecanoyl-[acyl-carrier protein]; Hexadecanoyl-[acp]; Icosanoic acid; (6Z,9Z,12Z)-Octadecatrienoic acid; (9Z,12Z,15Z)-Octadecatrienoic acid; (5Z,8Z,11Z,14Z,17Z)-Icosapentaenoic acid; (4Z,7Z,10Z,13Z,16Z,19Z)-Docosahexaenoic acid; Docosanoic acid; Erucic acid; Tetracosanoic acid; (15Z)-Tetracosenoic acid; Linoleoyl-[acyl-carrier protein]; alpha-Linolenoyl-ACP; (9Z,12Z,15Z)-Octadecatrienoyl-CoA; (6Z,9Z,12Z,15Z)-Octadecatetraenoyl-CoA; (8Z,11Z,14Z,17Z)-Icosatetraenoyl-CoA; (5Z,8Z,11Z,14Z,17Z)-Icosapentaenoyl-CoA; (7Z,10Z,13Z,16Z,19Z)-Docosapentaenoyl-CoA; (9Z,12Z,15Z,18Z,21Z)-Tetracosapentaenoyl-CoA; (6Z,9Z,12Z,15Z,18Z,21Z)-Tetracosahexaenoyl-CoA; (4Z,7Z,10Z,13Z,16Z,19Z)-Docosahexaenoyl-CoA; (7Z,10Z,13Z,16Z)-Docosatetraenoyl-CoA; (9Z,12Z,15Z,18Z)-Tetracosatetraenoyl-CoA; (6Z,9Z,12Z,15Z,18Z)-Tetracosapentaenoyl-CoA; (4Z,7Z,10Z,13Z,16Z)-Docosapentaenoyl-CoA; (11Z,14Z,17Z)-Icosatrienoyl-CoA; (11Z,14Z)-Icosadienoyl-CoA; (7Z,10Z,13Z,16Z,19Z)-Docosapentaenoic acid; Icosatrienoic acid; Icosadienoic acid; Icosenoic acid; Adrenic acid; Docosanoyl-CoA; Tetracosanoyl-CoA; Icosenoyl-CoA; Docosenoyl-CoA; Tetracosenoyl-CoA; (13Z,16Z)-Docosadienoic acid; (13Z,16Z)-Docosadienoyl-CoA; Ximenoyl-CoA; Palmitoleoyl-CoA; Cerotoyl-CoA; Montanoyl-CoA; (6Z,9Z)-Octadecadienoyl-CoA; (8Z,11Z)-Icosadienoyl-CoA; (5Z,8Z,11Z)-Icosatrienoyl-CoA; (7Z,10Z,13Z)-Docosatrienoyl-CoA; Sapienoyl-CoA; cis-Vaccenoyl-CoA; Paullinoyl-CoA; (11Z,14Z,17Z,20Z,23Z)-Hexacosapentaenoyl-CoA; (13Z,16Z,19Z,22Z,25Z)-Octacosapentaenoyl-CoA; (8Z,11Z,14Z,17Z,20Z,23Z)-Hexacosahexaenoyl-CoA; (10Z,13Z,16Z,19Z,22Z,25Z)-Octacosahexaenoyl-CoA; (11Z,14Z,17Z,20Z)-Hexacosatetraenoyl-CoA; (13Z,16Z,19Z,22Z)-Octacosatetraenoyl-CoA; (8Z,11Z,14Z,17Z,20Z)-Hexacosapentaenoyl-CoA; (10Z,13Z,16Z,19Z,22Z)-Octacosapentaenoyl-CoA; (6Z,9Z)-Hexadecadienoyl-CoA
